3-deoxy-D-manno-octulosonate biosynthesis in Aeromonas diversa CDC 2478-85

Class: Carbohydrate biosynthesis. Proteins placed by automatic annotation (unreviewed entries).

Sub-pathway: 3-deoxy-D-manno-octulosonate from D-ribulose 5-phosphate
Step 2 of 3: 3-deoxy-8-phosphooctulonate synthase (EC 2.5.1.55). Genes: kdsA (G114_08562, N9VL06)
  D-arabinose 5-phosphate + phosphoenolpyruvate + H2O = 3-deoxy-alpha-D-manno-2-octulosonate-8-phosphate + phosphate [RHEA:14053]
